A KEGG organism pathway
Organism: Duffyella gerundensis (Prokaryotes > Bacteria > Enterobacteria > Duffyella)
The steps and any description are KEGG's general ones. This genome's genes are matched to them by orthology.

[Genes]
secY (EM595_0389): Preprotein translocase subunit secY [K03076]
secE (EM595_3256): Preprotein translocase subunit secE [K03073]
secG (EM595_0501): Protein-export membrane protein secG [K03075]
secD (EM595_0947): Protein-export membrane protein secD [K03072]
secF (EM595_0948): Protein-export membrane protein secF [K03074]
yajC (EM595_0946): UPF0092 membrane protein [K03210]
yidC (EM595_3442): Inner membrane protein yidC [K03217]
secA (EM595_0732): Preprotein translocase subunit secA [K03070; EC 7.4.2.8]
secB (EM595_0088): Protein-export protein secB [K03071]
secM (EM595_0731): Secretion monitor [K13301]
ffh (EM595_2780): Signal recognition 54 kDa protein (SRP54) [K03106; EC 3.6.5.4]
ftsY (EM595_0265): Signal recognition particle receptor FtsY [K03110]
tatA (EM595_3291): Sec-independent protein translocase tatA/E-like protein [K03116]
tatB (EM595_3290): Sec-independent protein translocase protein TatB [K03117]
tatC (EM595_3289): Sec-independent protein translocase protein tatC [K03118]
EM595_1055: putative membrane protein [K03425]
lepB (EM595_2711): signal peptidase I [K03100; EC 3.4.21.89]
lspA (EM595_0682): prolipoprotein signal peptidase (SPase II) [K03101; EC 3.4.23.36]

Name of this pathway: Protein export - Duffyella gerundensis
KEGG pathway ege03060
Class: Genetic Information Processing > Folding, sorting and degradation
